Tetrahydrofolate interconversion in Zymobacter palmae

Class: One-carbon metabolism. Proteins placed by automatic annotation (unreviewed entries).

Member: glycine hydroxymethyltransferase (EC 2.1.2.1). Genes: glyA (ZBT109_2028, A0A348HGM2)
  (6R)-5,10-methylene-5,6,7,8-tetrahydrofolate + glycine + H2O = (6S)-5,6,7,8-tetrahydrofolate + L-serine [RHEA:15481]
Member: methylenetetrahydrofolate reductase (NADH) (EC 1.5.1.54); methylenetetrahydrofolate reductase [NAD(P)H] (EC 1.5.1.20). Genes: ZBT109_2649 (A0A348HIC2)
  (6S)-5-methyl-5,6,7,8-tetrahydrofolate + NAD(+) = (6R)-5,10-methylene-5,6,7,8-tetrahydrofolate + NADH + H(+) [RHEA:19821]
Member: formate--tetrahydrofolate ligase (EC 6.3.4.3). Genes: fhs (ZBT109_2139, A0A348HGX4)
  (6S)-5,6,7,8-tetrahydrofolate + formate + ATP = (6R)-10-formyltetrahydrofolate + ADP + phosphate [RHEA:20221]
Member: methenyltetrahydrofolate cyclohydrolase (EC 3.5.4.9); methylenetetrahydrofolate dehydrogenase (NADP(+)) (EC 1.5.1.5). Genes: folD (ZBT109_1059, A0A348HDX4)
  (6R)-5,10-methenyltetrahydrofolate + H2O = (6R)-10-formyltetrahydrofolate + H(+) [RHEA:23700]
  (6R)-5,10-methylene-5,6,7,8-tetrahydrofolate + NADP(+) = (6R)-5,10-methenyltetrahydrofolate + NADPH [RHEA:22812]
